Organism: Bifidobacterium subtile. Proteins placed by automatic annotation (unreviewed entries).

Sub-pathway: dUMP from dCTP
Step 1 of 1: dCTP deaminase (dUMP-forming) (EC 3.5.4.30). Genes: dcd (BISU_0036, A0A087E715)
  dCTP + 2 H2O = dUMP + NH4(+) + diphosphate [RHEA:19205]

Sub-pathway: dUMP from dCTP (dUTP route)
Step 2 of 2: dUTP diphosphatase (EC 3.6.1.23). Genes: dut (BISU_1099, A0A087E8G1)
  dUTP + H2O = dUMP + diphosphate + H(+) [RHEA:10248]

Pathway: dUMP biosynthesis (pyrimidine metabolism) in Bifidobacterium subtile.
